Organism: Naasia lichenicola. Proteins placed by automatic annotation (unreviewed entries).

Member: glycerol-3-phosphate dehydrogenase [NAD(P)(+)] (EC 1.1.1.94); glycerol-3-phosphate dehydrogenase (NAD(+)) (EC 1.1.1.8). Genes: gpsA (E6C64_06930, A0A4S4FNH4)
  sn-glycerol 3-phosphate + NAD(+) = dihydroxyacetone phosphate + NADH + H(+) [RHEA:11092]
  sn-glycerol 3-phosphate + NADP(+) = dihydroxyacetone phosphate + NADPH + H(+) [RHEA:11096]

Pathway: glycerophospholipid metabolism (membrane lipid metabolism) in Naasia lichenicola.
